Base excision repair - Francisella cf. novicida Fx1
KEGG pathway fcf03410
Organism: Francisella cf. novicida Fx1 (Prokaryotes > Bacteria > other Gammaproteobacteria > Francisella)
Derived from the reference map by orthology, which does not show that the pathway is active here.
Class: Genetic Information Processing > Replication and repair

Base excision repair (BER) is the predominant DNA damage repair pathway for the processing of small base lesions, derived from oxidation and alkylation damages. BER is normally defined as DNA repair initiated by lesion-specific DNA glycosylases and completed by either of the two sub-pathways: short-patch BER where only one nucleotide is replaced and long-patch BER where 2-13 nucleotides are replaced. Each sub-pathway of BER relies on the formation of protein complexes that assemble at the site of the DNA lesion and facilitate repair in a coordinated fashion. This process of complex formation appears to provide an increase in specificity and efficiency to the BER pathway, thereby facilitating the maintenance of genome integrity by preventing the accumulation of highly toxic repair intermediates.

Genes
* FNFX1_1076: Endonuclease III [K10773; EC 3.2.2.-, 4.2.99.18]
* FNFX1_1522: Uracil-DNA glycosylase [K03648; EC 3.2.2.27]
* FNFX1_1056: DNA-3-methyladenine glycosylase II [K03652; EC 3.2.2.21]
* FNFX1_0596: Formamidopyrimidine-DNA glycosylase [K10563; EC 3.2.2.23, 4.2.99.18]
* FNFX1_0680: DNA-3-methyladenine glycosylase [K01246; EC 3.2.2.20]
* FNFX1_0847: Exodeoxyribonuclease III [K01142; EC 3.1.11.2]
* FNFX1_1640: DNA polymerase I [K02335; EC 2.7.7.7]
* FNFX1_0559: Single-stranded-DNA-specific exonuclease recJ [K07462; EC 3.1.-.-]
* FNFX1_1388: DNA ligase [K01972; EC 6.5.1.2]
